MapMan bin: Cell wall organisation > hemicellulose > xyloglucan > biosynthesis
Species: Arabidopsis thaliana
Database: MapMan bin assignment (MapMan store resource 532)
Identifier: 21.2.1.1
Parent bin: Cell wall organisation > hemicellulose > xyloglucan
Child terms with annotated genes: Cell wall organisation > hemicellulose > xyloglucan > biosynthesis > 1,4-beta-glucan synthase (CSLC) (5); Cell wall organisation > hemicellulose > xyloglucan > biosynthesis > 1,6-alpha-xylosyltransferase (XXT) (5); Cell wall organisation > hemicellulose > xyloglucan > biosynthesis > 1,2-beta-galactosyltransferase (MUR3-like) (6); Cell wall organisation > hemicellulose > xyloglucan > biosynthesis > 1,2-alpha-fucosyltransferase (FUT) (9); Cell wall organisation > hemicellulose > xyloglucan > biosynthesis > galacturonosyltransferase (XUT1) (2); Cell wall organisation > hemicellulose > xyloglucan > biosynthesis > galactosyltransferase (XLT2) (1)

Cell wall organisation > hemicellulose > xyloglucan > biosynthesis > 1,4-beta-glucan synthase (CSLC) (5):
ATCSLC08 CSLC04 CSLC12 CSLC5 CSLC6

Cell wall organisation > hemicellulose > xyloglucan > biosynthesis > 1,6-alpha-xylosyltransferase (XXT) (5):
XT1, XT2, XXT3, XXT4, XXT5

Cell wall organisation > hemicellulose > xyloglucan > biosynthesis > 1,2-beta-galactosyltransferase (MUR3-like) (6):
AT2G31990 GT13 AT2G32750 AT2G29040 AT4G13990 MUR3

Cell wall organisation > hemicellulose > xyloglucan > biosynthesis > 1,2-alpha-fucosyltransferase (FUT) (9):
FT1, FUT10, FUT2, FUT3, FUT4, FUT5, FUT6, FUT8, FUT9

Cell wall organisation > hemicellulose > xyloglucan > biosynthesis > galacturonosyltransferase (XUT1) (2):
RHS8, AT5G41250

Cell wall organisation > hemicellulose > xyloglucan > biosynthesis > galactosyltransferase (XLT2) (1):
- GT18 (glycosyltransferase 18)
